A KEGG organism pathway
Organism: Oreochromis aureus (blue tilapia) (Eukaryotes > Animals > Fishes > other Teleostei)
Genes are placed on KEGG's reference pathway by orthology. The organism may not use every step.

## Reaction sequence 1 (genes listed for only part of it)
1) D-Glucose 1-phosphate => UDP-glucose. UTP + D-Glucose 1-phosphate <=> Diphosphate + UDP-glucose (R00289, EC 2.7.7.9). Catalysed by UTP--glucose-1-phosphate uridylyltransferase: ugp2b (116324819), 116328329.
2) UDP-glucose => Amylose. UDP-glucose + Amylose <=> UDP + Amylose (R00292, EC 2.4.1.11). Catalysed by glycogen synthase: gys1 (116314579), gys2 (116321731); glycogenin: gyg1b (116314463), gyg1a (116318086), gyg2 (116325160).
3) From the substrate of step 1: D-Glucose 1-phosphate => ADP-glucose. Reaction R00948. No gene is listed for this step.
4) ADP-glucose => Amylose. Reaction R02421. No gene is listed for this step.
5) Amylose <=> Starch (R02110, EC 2.4.1.18). Catalysed by 1,4-alpha-glucan branching enzyme: gbe1b (116329236).

## Reaction sequence 2
1) Starch => D-Glucose 1-phosphate. Starch + Orthophosphate <=> Amylose + D-Glucose 1-phosphate (R02111, EC 2.4.1.1). Catalysed by glycogen phosphorylase: pygb (116312803), pygl (116318050), pygma (116336202); glycogen debranching enzyme: agla (116311490).
2) D-Glucose 1-phosphate <=> D-Glucose 6-phosphate (R08639, EC 5.4.2.2). Catalysed by phosphoglucomutase: 116331998, pgm1 (116336355).

## Further reactions
D-Glucose => D-Glucose 6-phosphate. ATP + D-Glucose <=> ADP + D-Glucose 6-phosphate (R00299, EC 2.7.1.1, 2.7.1.2). Catalysed by hexokinase: 116318811, 116318812, hk2 (116322656), 116328487; glucokinase: gck (116310976).
D-Glucose 6-phosphate => D-Glucose. D-Glucose 6-phosphate + H2O <=> D-Glucose + Orthophosphate (R00303, EC 3.1.3.9). Catalysed by glucose-6-phosphatase: 116323021, g6pc1a.1 (116324018), g6pc1a.2 (116324039), g6pc3 (116336288).
alpha,alpha-Trehalose => D-Glucose. alpha,alpha-Trehalose + H2O <=> 2 D-Glucose (R00010, EC 3.2.1.28). Catalysed by alpha,alpha-trehalase: treh (116329248).
D-Glucose 6-phosphate <=> D-Fructose 6-phosphate (R00771, EC 5.3.1.9). Catalysed by glucose-6-phosphate isomerase: gpia (116311365), gpib (116325640).
D-Glucose 1-phosphate => alpha-D-Glucose 1,6-bisphosphate. 3-Phospho-D-glyceroyl phosphate + D-Glucose 1-phosphate <=> 3-Phospho-D-glycerate + alpha-D-Glucose 1,6-bisphosphate (R01660, EC 2.7.1.106). Catalysed by glucose-1,6-bisphosphate synthase: pgm2l1 (116325938).
Cellobiose => D-Glucose. Cellobiose + H2O <=> 2 D-Glucose (R00306, EC 3.2.1.21). Catalysed by beta-glucosidase: gba3 (116333180).
Cellodextrin => Cellobiose + D-Glucose. Cellodextrin + (n-2) H2O <=> (n-2) D-Glucose + Cellobiose (R02887, EC 3.2.1.21). Catalysed by beta-glucosidase: gba3.
Starch => D-Glucose. Starch + H2O <=> D-Glucose + Starch (R01790, EC 3.2.1.3). Catalysed by maltase-glucoamylase: 116330348, 116331833.
Starch <=> Dextrin + Maltose (R02112, EC 3.2.1.1). Catalysed by alpha-amylase: 116313387, 116313388, 116313449, 116313450.
Maltose => D-Glucose. Maltose + H2O <=> 2 D-Glucose (R00028, EC 3.2.1.20). Catalysed by maltase-glucoamylase: 116330348, 116331833; lysosomal alpha-glucosidase: gaa (116313034), gaa2 (116327580); neutral alpha-glucosidase C: ganc (116318172).
Dextrin => D-Glucose. Dextrin + H2O <=> D-Glucose + Dextrin (R01791, EC 3.2.1.3). Catalysed by maltase-glucoamylase: 116330348, 116331833.
Maltodextrin => Maltose. Maltodextrin + H2O <=> Maltose (R11262, EC 3.2.1.1). Catalysed by alpha-amylase: 116313387, 116313388, 116313449, 116313450.
UDP-glucose => D-Glucose 1-phosphate. UDP-glucose + H2O <=> UMP + D-Glucose 1-phosphate (R00287, EC 3.6.1.9). Catalysed by ectonucleotide pyrophosphatase/phosphodiesterase family member 1/3: 116317227, enpp1 (116324145).
Sucrose => D-Glucose + D-Fructose. Sucrose + H2O <=> D-Fructose + D-Glucose (R00801, EC 3.2.1.20). Catalysed by maltase-glucoamylase: 116330348, 116331833; lysosomal alpha-glucosidase: gaa, gaa2; neutral alpha-glucosidase C: ganc.
D-Fructose => D-Fructose 6-phosphate. ATP + D-Fructose <=> ADP + D-Fructose 6-phosphate (R00760, EC 2.7.1.1). Catalysed by hexokinase: 116318811, 116318812, hk2, 116328487.
beta-D-Glucoside => D-Glucose. beta-D-Glucoside + H2O <=> D-Glucose + ROH (R03527, EC 3.2.1.21). Catalysed by beta-glucosidase: gba3.

## Other genes on the map
pgm2 (116311137): phosphoglucomutase-2 [K15779; EC 5.4.2.2, 5.4.2.7]

This pathway is Starch and sucrose metabolism - Oreochromis aureus (blue tilapia).
KEGG pathway oau00500
Class: Metabolism > Carbohydrate metabolism

## Modules complete in this genome
Glycogen degradation, glycogen => glucose-6P (M00855)
Glycogen biosynthesis, glucose-1P => glycogen/starch (M00854)
